Regulon: 946314 targets
Species: Arabidopsis lyrata
Database: PlantRegMap
Method: promoter motif matches that lie in conserved elements or pass the FunTFBS conservation filter

Targets with a functional binding site (FunTFBS) (9):
483768, 471862, 323079, 333726, 494592, 490916, 931271, 930271, 934131

Targets with a motif in a conserved element (62):
311978, 335111, 339639, 471354, 472260, 473144, 473203, 474888, 476761, 476903, 478649, 479252, 479711, 480796, 482971, 484139, 484768, 486064, 487193, 488984, 489282, 490225, 490398, 490512, 491360,
492589, 492992, 496923, 896412, 896731, 898832, 900081, 900288, 900312, 903909, 908256, 910785, 911792, 912755, 919557, 921186, 921188, 922666, 924607, 924762, 925089, 925447, 925560, 929009, 929318,
930270, 931005, 933064, 935024, 942103, 943434, 944486, 945231, 948374, 949259, 949403, 951805
